Organism: Gossypium mustelinum. Proteins placed by automatic annotation (unreviewed entries).

Member: 2-methoxy-6-polyprenyl-1,4-benzoquinol methylase (EC 2.1.1.201). Genes: COQ5 (E1A91_D08G025700v1, A0A5D2TQJ8), COQ5 (E1A91_A08G024900v1, A0A5D2Y3M0)
  a 2-methoxy-6-(all-trans-polyprenyl)benzene-1,4-diol + S-adenosyl-L-methionine = a 5-methoxy-2-methyl-3-(all-trans-polyprenyl)benzene-1,4-diol + S-adenosyl-L-homocysteine + H(+) [RHEA:28286]
Member: 3-demethylubiquinol 3-O-methyltransferase (EC 2.1.1.64); polyprenyldihydroxybenzoate methyltransferase (EC 2.1.1.114). Genes: COQ3 (E1A91_D01G205400v1, A0A5D2W9Y5), COQ3 (E1A91_A01G188200v1, A0A5D3AGT1)
  a 3-demethylubiquinol + S-adenosyl-L-methionine = a ubiquinol + S-adenosyl-L-homocysteine + H(+) [RHEA:44380]
  a 3-demethylubiquinone + S-adenosyl-L-methionine = a ubiquinone + S-adenosyl-L-homocysteine [RHEA:81215]
  a 3,4-dihydroxy-5-(all-trans-polyprenyl)benzoate + S-adenosyl-L-methionine = a 4-hydroxy-3-methoxy-5-(all-trans-polyprenyl)benzoate + S-adenosyl-L-homocysteine + H(+) [RHEA:44452]
Member: 4-hydroxybenzoate polyprenyltransferase (EC 2.5.1.39). Genes: E1A91_D12G159400v1 (A0A5D2SF23), E1A91_D12G155900v1 (A0A5D2SF26), E1A91_A12G145300v1 (A0A5D2WTS7), E1A91_A12G148700v1 (A0A5D2WUH7)
  an all-trans-polyprenyl diphosphate + 4-hydroxybenzoate = a 4-hydroxy-3-(all-trans-polyprenyl)benzoate + diphosphate [RHEA:44504]
Member: 4-hydroxy-3-methoxy-5-polyprenylbenzoate decarboxylase (EC 4.1.1.130). Genes: E1A91_D02G154500v1 (A0A5D2VW70), E1A91_A03G120100v1 (A0A5D2ZXZ2)
  a 4-hydroxy-3-methoxy-5-(all-trans-polyprenyl)benzoate + H(+) = a 2-methoxy-6-(all-trans-polyprenyl)phenol + CO2 [RHEA:81179]
Member: 2-methoxy-6-polyprenylphenol 4-hydroxylase (EC 1.14.15.46); 4-hydroxy-3-polyprenylbenzoate 5-hydroxylase (EC 1.14.15.45). Genes: COQ6 (E1A91_D09G225500v1, A0A5D2TP47), COQ6 (E1A91_A09G216700v1, A0A5D2Y0Z4)
  a 2-methoxy-6-(all-trans-polyprenyl)phenol + 2 reduced [2Fe-2S]-[ferredoxin] + O2 + 2 H(+) = a 2-methoxy-6-(all-trans-polyprenyl)benzene-1,4-diol + 2 oxidized [2Fe-2S]-[ferredoxin] + H2O [RHEA:81183]
  a 4-hydroxy-3-(all-trans-polyprenyl)benzoate + 2 reduced [2Fe-2S]-[ferredoxin] + O2 + 2 H(+) = a 3,4-dihydroxy-5-(all-trans-polyprenyl)benzoate + 2 oxidized [2Fe-2S]-[ferredoxin] + H2O [RHEA:81195]
Other members. Genes: E1A91_D06G091900v1 (A0A5D2UJG2), E1A91_A06G084800v1 (A0A5D2YT72)

Pathway: ubiquinone biosynthesis (cofactor biosynthesis) in Gossypium mustelinum.
